A KEGG organism pathway
Organism: Nocardioides jishulii (Prokaryotes > Bacteria > Actinomycetota > Nocardioides)
Derived from the reference map by orthology, which does not show that the pathway is active here.
Only part of this genome's gene assignments is listed here.

Reactions
Chorismate => 2-Amino-2-deoxyisochorismate. 2-Amino-2-deoxyisochorismate + L-Glutamate <=> Chorismate + L-Glutamine (R08956, EC 2.6.1.86). Catalysed by 2-amino-4-deoxychorismate synthase: FCL41_00890.
Chorismate => Anthranilate. Chorismate + L-Glutamine <=> Anthranilate + Pyruvate + L-Glutamate (R00986, EC 4.1.3.27). Catalysed by anthranilate synthase component II: FCL41_00900.

The pathway described above: Phenazine biosynthesis - Nocardioides jishulii
KEGG pathway noi00405
Class: Metabolism > Biosynthesis of other secondary metabolites
